# Ubiquinone and other terpenoid-quinone biosynthesis - Streptomyces poriferorum
KEGG pathway spof00130
Organism: Streptomyces poriferorum (Prokaryotes > Bacteria > Actinomycetota > Streptomyces)
Genes are placed on KEGG's reference pathway by orthology. The organism may not use every step.
Class: Metabolism > Metabolism of cofactors and vitamins

Menaquinone biosynthesis, futalosine pathway (module M00930, complete in this genome)
Step 1: Chorismate => 3-[(1-Carboxyvinyl)oxy]benzoate. Chorismate <=> 3-[(1-Carboxyvinyl)oxy]benzoate + H2O (R10666, EC 4.2.1.151). Catalysed by chorismate dehydratase: P8A21_16410, P8A21_23240.
Step 2: 3-[(1-Carboxyvinyl)oxy]benzoate => 6-Amino-6-deoxyfutalosine. S-Adenosyl-L-methionine + 3-[(1-Carboxyvinyl)oxy]benzoate + H2O <=> 6-Amino-6-deoxyfutalosine + L-Methionine + HCO3- (R10667, EC 2.5.1.120). Catalysed by aminodeoxyfutalosine synthase: mqnE (P8A21_16890).
Step 3: 6-Amino-6-deoxyfutalosine => Futalosine. 6-Amino-6-deoxyfutalosine + H2O <=> Futalosine + Ammonia (R10695, EC 3.5.4.40). Catalysed by aminodeoxyfutalosine deaminase: P8A21_29265.
Step 4: Futalosine => Dehypoxanthine futalosine. Futalosine + H2O <=> Dehypoxanthine futalosine + Hypoxanthine (R08587, EC 3.2.2.26). Catalysed by futalosine hydrolase: P8A21_22320.
Step 5: Dehypoxanthine futalosine => Cyclic dehypoxanthine futalosine. Dehypoxanthine futalosine + S-Adenosyl-L-methionine <=> Cyclic dehypoxanthine futalosine + 5'-Deoxyadenosine + L-Methionine (R08588, EC 1.21.98.1). Catalysed by cyclic dehypoxanthinyl futalosine synthase: mqnC (P8A21_23250).
Step 6: Cyclic dehypoxanthine futalosine => 1,4-Dihydroxy-6-naphthoate. Cyclic dehypoxanthine futalosine <=> 1,4-Dihydroxy-6-naphthoate + Glycerone (R08589, EC 4.1.99.29). Catalysed by 5,8-dihydroxy-2-naphthoate synthase: P8A21_22315.

Further reactions
Chorismate <=> Isochorismate (R01717, EC 5.4.4.2). Catalysed by isochorismate synthase: P8A21_03795.
4-Hydroxybenzoate + all-trans-Polyprenyl diphosphate => 4-Hydroxy-3-polyprenylbenzoate. all-trans-Polyprenyl diphosphate + 4-Hydroxybenzoate <=> 4-Hydroxy-3-polyprenylbenzoate + Diphosphate (R05000, EC 2.5.1.39). Catalysed by 4-hydroxybenzoate polyprenyltransferase: mqnP (P8A21_16910).
2-Methoxy-6-all-trans-polyprenyl-1,4-benzoquinol => 5-Methoxy-2-methyl-3-(all-trans-polyprenyl)benzene-1,4-diol. S-Adenosyl-L-methionine + 2-Methoxy-6-all-trans-polyprenyl-1,4-benzoquinol <=> S-Adenosyl-L-homocysteine + 5-Methoxy-2-methyl-3-(all-trans-polyprenyl)benzene-1,4-diol (R09737, EC 2.1.1.201). Catalysed by demethylmenaquinone methyltransferase / 2-methoxy-6-polyprenyl-1,4-benzoquinol methylase: P8A21_23280.
Demethylmenaquinol => Menaquinol. Demethylmenaquinol + S-Adenosyl-L-methionine <=> Menaquinol + S-Adenosyl-L-homocysteine (R09736, EC 2.1.1.163). Catalysed by demethylmenaquinone methyltransferase / 2-methoxy-6-polyprenyl-1,4-benzoquinol methylase: P8A21_23280.
4-Hydroxy-3-polyprenylbenzoate => 2-Polyprenylphenol. 2-Polyprenylphenol + CO2 <=> 4-Hydroxy-3-polyprenylbenzoate (R04985, EC 4.1.1.98). Catalysed by 4-hydroxy-3-polyprenylbenzoate decarboxylase: P8A21_16920; flavin prenyltransferase: P8A21_16905.
Phylloquinone => Phylloquinol. Phylloquinone + NADH + H+ <=> Phylloquinol + NAD+ (R03816, EC 1.6.5.2). Catalysed by NAD(P)H dehydrogenase (quinone): P8A21_23475; NAD(P)H dehydrogenase (quinone): P8A21_23510, P8A21_27015.
Menaquinone => Menaquinol. Menaquinone + H+ + NADH <=> Menaquinol + NAD+ (R02964, EC 1.6.5.2). Catalysed by NAD(P)H dehydrogenase (quinone): P8A21_23475; NAD(P)H dehydrogenase (quinone): P8A21_23510, P8A21_27015.
3-(4-Hydroxyphenyl)pyruvate => Homogentisate. 3-(4-Hydroxyphenyl)pyruvate + Oxygen <=> Homogentisate + CO2 (R02521, EC 1.13.11.27). Catalysed by 4-hydroxyphenylpyruvate dioxygenase: hppD (P8A21_14300).
2-Polyprenyl-6-methoxy-1,4-benzoquinone + S-Adenosyl-L-methionine <=> 2-Polyprenyl-3-methyl-6-methoxy-1,4-benzoquinone + S-Adenosyl-L-homocysteine (R08774). Catalysed by demethylmenaquinone methyltransferase / 2-methoxy-6-polyprenyl-1,4-benzoquinol methylase: P8A21_23280.

Modules complete in this genome
Menaquinone biosynthesis, futalosine pathway (M00930)
